Organism: Paraburkholderia graminis C4D1M. Proteins placed by automatic annotation (unreviewed entries).

Sub-pathway: CO(2) and NH(3) from urea (urease route)
Step 1 of 1: urease (EC 3.5.1.5). Genes: ureA (BgramDRAFT_2028, B1FXG4), ureB (BgramDRAFT_2029, B1FXH3), ureC (BgramDRAFT_2030, B1FXH4)
  urea + 2 H2O + H(+) = hydrogencarbonate + 2 NH4(+) [RHEA:20557]

Pathway: urea degradation (nitrogen metabolism) in Paraburkholderia graminis C4D1M.
